# RNA biosynthesis > RNA polymerase II-dependent transcription > transcription initiation > TFIIh basal transcription factor complex > core module > component RAD3/XPD

Organism: Sorghum bicolor
Source: MapMan bin assignment (PLAZA 5.0)

Genes assigned to this bin (1):
- LOC8075957 (DNA repair helicase XPD)

Identifier: 15.3.3.5.1.1
Parent bin: RNA biosynthesis > RNA polymerase II-dependent transcription > transcription initiation > TFIIh basal transcription factor complex > core module
